Organism: Candidatus Contubernalis alkalaceticus Z-7904, genome GCF_022558445.1 (Other_Bacillota); 38 of 67 orthologous groups of one pathway present.

- DusA, tRNA-dihydrouridine synthase (COG0042; EC 1.3.1.91): HUE98_RS15740 (WP_241421543.1, 313 aa)
  (1) 5,6-dihydrouridine(20) in tRNA + NADP(+) = uridine(20) in tRNA + NADPH + H(+). (2) 5,6-dihydrouridine(20) in tRNA + NAD(+) = uridine(20) in tRNA + NADH + H(+)
- MiaA, tRNA A37 N6-isopentenylltransferase MiaA (COG0324; EC 2.5.1.75): HUE98_RS07155 (WP_241423162.1, 310 aa)
  adenosine(37) in tRNA + dimethylallyl diphosphate = N(6)-dimethylallyladenosine(37) in tRNA + diphosphate
- MiaB, tRNA A37 methylthiotransferase MiaB (COG0621; EC 2.8.4.3): HUE98_RS06965 (WP_241423125.1, 448 aa), HUE98_RS07135 (WP_241423158.1, 448 aa), HUE98_RS14705 (WP_241423574.1, 435 aa)
  N(6)-dimethylallyladenosine(37) in tRNA + (sulfur carrier)-SH + AH2 + 2 S-adenosyl-L-methionine = 2-methylsulfanyl-N(6)-dimethylallyladenosine(37) in tRNA + (sulfur carrier)-H + 5'-deoxyadenosine + L-methionine + A + S-adenosyl-L-homocysteine + 2 H(+)
- TsaB, tRNA A37 threonylcarbamoyladenosine modification protein TsaB (COG1214): HUE98_RS04660 (WP_241422700.1, 248 aa)
- TsaC, tRNA A37 threonylcarbamoyladenosine synthetase subunit TsaC/SUA5/YrdC (COG0009; EC 2.7.7.87): HUE98_RS17180 (WP_241423597.1, 345 aa)
  L-threonine + hydrogencarbonate + ATP = L-threonylcarbamoyladenylate + diphosphate + H2O
- TsaD, tRNA A37 threonylcarbamoyltransferase TsaD (COG0533; EC 2.3.1.234): HUE98_RS04670 (WP_241422702.1, 356 aa), HUE98_RS10805 (WP_241420660.1, 315 aa)
  L-threonylcarbamoyladenylate + adenosine(37) in tRNA = N(6)-L-threonylcarbamoyladenosine(37) in tRNA + AMP + H(+)
- TsaE, tRNA A37 threonylcarbamoyladenosine biosynthesis protein TsaE (COG0802): HUE98_RS04655 (WP_241423502.1, 136 aa)
- Bud32, tRNA A37 threonylcarbamoyltransferase component Bud32 (COG3642): HUE98_RS07455 (WP_241423220.1, 247 aa)
- Trm11, tRNA G10 N-methylase Trm11 (COG1041; EC 2.1.1.214): HUE98_RS01655 (WP_241422157.1, 418 aa)
  guanosine(10) in tRNA + S-adenosyl-L-methionine = N(2)-methylguanosine(10) in tRNA + S-adenosyl-L-homocysteine + H(+)
- TrmD, tRNA G37 N-methylase TrmD (COG0336; EC 2.1.1.228): HUE98_RS11905 (WP_241420857.1, 244 aa)
  guanosine(37) in tRNA + S-adenosyl-L-methionine = N(1)-methylguanosine(37) in tRNA + S-adenosyl-L-homocysteine + H(+)
- MnmA, tRNA U34 2-thiouridine synthase MnmA/TrmU, contains the PP-loop ATPase domain (COG0482; EC 2.8.1.13): HUE98_RS00375 (WP_241421932.1, 325 aa), HUE98_RS11060 (WP_241420709.1, 365 aa)
  S-sulfanyl-L-cysteinyl-[protein] + uridine(34) in tRNA + AH2 + ATP = 2-thiouridine(34) in tRNA + L-cysteinyl-[protein] + A + AMP + diphosphate + H(+)
- MnmE, tRNA U34 5-carboxymethylaminomethyl modifying GTPase MnmE/TrmE (COG0486): HUE98_RS17500 (WP_241421866.1, 458 aa)
- MnmG, tRNA U34 5-carboxymethylaminomethyl modifying enzyme MnmG/GidA (COG0445): HUE98_RS09245 (WP_241420374.1, 655 aa)
- PcnB, tRNA nucleotidyltransferase/poly(A) polymerase (COG0617; EC 2.7.7.72): HUE98_RS07215 (WP_241423174.1, 496 aa), HUE98_RS10630 (WP_241420625.1, 877 aa)
  a tRNA precursor + 2 CTP + ATP = a tRNA with a 3' CCA end + 3 diphosphate
- QueA, S-adenosylmethionine:tRNA-ribosyltransferase-isomerase (queuine synthetase) (COG0809; EC 2.4.99.17): HUE98_RS11200 (WP_241420735.1, 344 aa)
  7-aminomethyl-7-carbaguanosine(34) in tRNA + S-adenosyl-L-methionine = epoxyqueuosine(34) in tRNA + adenine + L-methionine + 2 H(+)
- QueC, 7-cyano-7-deazaguanine synthase (queuosine biosynthesis) (COG0603; EC 6.3.4.20): HUE98_RS04350 (WP_241422645.1, 224 aa), HUE98_RS09800 (WP_241420480.1, 219 aa), HUE98_RS11725 (WP_241420824.1, 193 aa)
  7-carboxy-7-carbaguanine + NH4(+) + 2 ATP = 7-cyano-7-carbaguanine + 2 AMP + 2 diphosphate + 2 H(+)
- QueD, 6-pyruvoyl-tetrahydropterin synthase (COG0720; EC 4.1.2.50): HUE98_RS09805 (WP_318036553.1, 132 aa)
  7,8-dihydroneopterin 3'-triphosphate + H2O = 6-carboxy-5,6,7,8-tetrahydropterin + triphosphate + acetaldehyde + 2 H(+)
- QueE, 7-carboxy-7-deazaguanine synthase NrdG/QueE (COG0602; EC:4.3.99.3): HUE98_RS09795 (WP_241420479.1, 246 aa)
  6-carboxy-5,6,7,8-tetrahydropterin + H(+) = 7-carboxy-7-carbaguanine + NH4(+)
- QueFC, NADPH-dependent 7-cyano-7-deazaguanine reductase QueF, C-terminal domain (COG0780; EC 1.7.1.13): HUE98_RS06630 (WP_241423065.1, 128 aa)
  7-aminomethyl-7-carbaguanine + 2 NADP(+) = 7-cyano-7-carbaguanine + 2 NADPH + 3 H(+)
- QueG, Epoxyqueuosine reductase QueG (queuosine biosynthesis) (COG1600; EC 1.17.99.6): HUE98_RS02965 (WP_241422401.1, 237 aa), HUE98_RS04840 (WP_241422733.1, 407 aa), HUE98_RS05470 (WP_241422851.1, 242 aa), HUE98_RS08935 (WP_241420316.1, 269 aa)
  epoxyqueuosine(34) in tRNA + AH2 = queuosine(34) in tRNA + A + H2O
- SelU, tRNA 2-selenouridine synthase SelU, contains rhodanese domain (COG2603; EC 2.5.1.-): HUE98_RS05135 (WP_241422787.1, 356 aa)
- SpoU, tRNA G18 (ribose-2'-O)-methylase SpoU (COG0566; EC 2.1.1.34): HUE98_RS11365 (WP_241420760.1, 271 aa), HUE98_RS15310 (WP_241421468.1, 246 aa)
  guanosine(18) in tRNA + S-adenosyl-L-methionine = 2'-O-methylguanosine(18) in tRNA + S-adenosyl-L-homocysteine + H(+)
- TadA, tRNA(Arg) A34 adenosine deaminase TadA (COG0590; EC 3.5.4.33): HUE98_RS00185 (WP_241421904.1, 149 aa), HUE98_RS09585 (WP_241420442.1, 145 aa), HUE98_RS15005 (WP_241421420.1, 154 aa)
  adenosine(34) in tRNA + H2O + H(+) = inosine(34) in tRNA + NH4(+)
- RluF, tRNA(Tyr)-35 pseudouridylate synthase RluF (COG1187): HUE98_RS10580 (WP_277623665.1, 242 aa)
- Tgt, Queuine/archaeosine tRNA-ribosyltransferase (COG0343; EC 2.4.2.29): HUE98_RS11195 (WP_241420734.1, 369 aa)
  7-aminomethyl-7-carbaguanine + guanosine(34) in tRNA = 7-aminomethyl-7-carbaguanosine(34) in tRNA + guanine
- TilS, tRNA(Ile)-lysidine synthase TilS/MesJ or tRNA-C32 2-thiocytidine synthase TtcA (COG0037; EC 6.3.4.19;EC 2.8.1.-): HUE98_RS00630 (WP_241421979.1, 474 aa), HUE98_RS15835 (WP_241421562.1, 254 aa)
  cytidine(34) in tRNA(Ile2) + L-lysine + ATP = lysidine(34) in tRNA(Ile2) + AMP + diphosphate + H(+)
- Trm4, tRNA-C34 or C48 C5-methylase Trm4/Trm9 (COG0144; EC:2.1.1.229;EC 2.1.1.-): HUE98_RS12130 (WP_241420901.1, 450 aa)
  5-(carboxymethyl)uridine(34) in tRNA + S-adenosyl-L-methionine = 5-(2-methoxy-2-oxoethyl)uridine(34) in tRNA + S-adenosyl-L-homocysteine
- TrmA, tRNA/tmRNA/rRNA uracil-C5-methylase, TrmA/RlmC/RlmD family (COG2265; EC 2.1.1.35;EC 2.1.1.189;EC 2.1.1.190): HUE98_RS10335 (WP_241420568.1, 457 aa), HUE98_RS13395 (WP_241421127.1, 301 aa), HUE98_RS13575 (WP_241421160.1, 295 aa)
  uridine(54) in tRNA + S-adenosyl-L-methionine = 5-methyluridine(54) in tRNA + S-adenosyl-L-homocysteine + H(+); uridine(747) in 23S rRNA + S-adenosyl-L-methionine = 5-methyluridine(747) in 23S rRNA + S-adenosyl-L-homocysteine + H(+); uridine(1939) in 23S rRNA + S-adenosyl-L-methionine = 5-methyluridine(1939) in 23S rRNA + S-adenosyl-L-homocysteine + H(+)
- TrmFO, Folate-dependent tRNA-U54 methylase TrmFO/GidA (COG1206; EC 2.1.1.74): HUE98_RS06720 (WP_241423083.1, 442 aa)
  (1) uridine(54) in tRNA + (6R)-5,10-methylene-5,6,7,8-tetrahydrofolate + NADH + H(+) = 5-methyluridine(54) in tRNA + (6S)-5,6,7,8-tetrahydrofolate + NAD(+). (2) uridine(54) in tRNA + (6R)-5,10-methylene-5,6,7,8-tetrahydrofolate + NADPH + H(+) = 5-methyluridine(54) in tRNA + (6S)-5,6,7,8-tetrahydrofolate + NADP(+)
- Dcm, tRNA-C38 C5-methylase DNMT2/TRDMT1 (COG0270; EC 2.1.1.204): HUE98_RS03775 (WP_241422544.1, 320 aa)
  cytidine(38) in tRNA + S-adenosyl-L-methionine = 5-methylcytidine(38) in tRNA + S-adenosyl-L-homocysteine + H(+)
- CmoM, tRNA-U34 5-carboxymethoxyuridine methylase CmoM (COG2227; EC:2.1.1.-): HUE98_RS00730 (WP_241421997.1, 212 aa), HUE98_RS01200 (WP_241422080.1, 254 aa), HUE98_RS03030 (WP_241422413.1, 351 aa), HUE98_RS07310 (WP_241423191.1, 273 aa), HUE98_RS16800 (WP_241421734.1, 400 aa)
- TapT, tRNA-U47 aminocarboxypropyltransferase TapT (COG1187; EC:2.5.1.25): HUE98_RS10580 (WP_277623665.1, 242 aa)
  a uridine in tRNA + S-adenosyl-L-methionine = a 3-[(3S)-3-amino-3-carboxypropyl]uridine in tRNA + S-methyl-5'-thioadenosine + H(+)
- TrmK, tRNA-A22 N1-methylase (COG2384; EC 2.1.1.217): HUE98_RS13240 (WP_241421103.1, 232 aa)
  adenosine(22) in tRNA + S-adenosyl-L-methionine = N(1)-methyladenosine(22) in tRNA + S-adenosyl-L-homocysteine + H(+)
- TrmL, tRNA(Leu) C34 or U34 (ribose-2'-O)-methylase TrmL, contains SPOUT domain (COG0219; EC 2.1.1.207): HUE98_RS05145 (WP_241422789.1, 152 aa)
  (1) cytidine(34) in tRNA + S-adenosyl-L-methionine = 2'-O-methylcytidine(34) in tRNA + S-adenosyl-L-homocysteine + H(+). (2) 5-carboxymethylaminomethyluridine(34) in tRNA(Leu) + S-adenosyl-L-methionine = 5-carboxymethylaminomethyl-2'-O-methyluridine(34) in tRNA(Leu) + S-adenosyl-L-homocysteine + H(+)
- TrmO, tRNA (Thr-GGU) A37 N6-methylase (COG1720; EC 2.1.1.-): HUE98_RS14545 (WP_241421333.1, 1116 aa)
- Trm14, tRNA-G6 N2-methylase Trm14 (COG0116; EC 2.1.1.256): HUE98_RS11635 (WP_241420806.1, 392 aa)
  guanosine(6) in tRNA + S-adenosyl-L-methionine = N(2)-methylguanosine(6) in tRNA + S-adenosyl-L-homocysteine + H(+)
- TruA, tRNA-U38,U39,U40 pseudouridine synthase TruA (COG0101; EC 5.4.99.12): HUE98_RS02045 (WP_241422228.1, 244 aa)
  uridine(38/39/40) in tRNA = pseudouridine(38/39/40) in tRNA
- TruB, tRNA-U55 pseudouridine synthase TruB (COG0130; EC 5.4.99.25): HUE98_RS06840 (WP_241423104.1, 300 aa)
  uridine(55) in tRNA = pseudouridine(55) in tRNA
Not found in this genome: MiaE (COG4445), TcdA (COG1179), Pcc1 (COG2892), TrmB (COG0220), MnmC (COG4121), CCA1 (COG1746), Cgi121 (COG1617), Gcd14 (COG2519), Pus10 (COG1258), SEN2 (COG1676), Tan1 (COG1818), Thg1 (COG4021), TiaS (COG1571), TmcA (COG1444), TmcAL (COG1323), Trl1 (COG5324), Trm5 (COG2520), Trm7 (COG0293), TrmJ (COG0565), CmoB (COG0500), TrmN6 (COG4123), TrmR (COG4122), TrmY (COG1901), Trm1 (COG1867), Trm10 (COG2419), TruD (COG0585), Tyw1 (COG0731), Tyw3 (COG1590),  (COG2117)

Pathway or system: tRNA modification.
